Regulon: 676724186 targets
Species: Sisymbrium irio
Database: PlantRegMap
Method: promoter scan with the factor's binding motif, no further support

Genes with the motif in their promoter (230):
676705384, 676745262, 676701480, 676782704, 676785686, 676779810, 676752638, 676727048, 676728942, 676754648, 676728698, 676722452, 676743310, 676749718, 676734452, 676791232, 676702356, 676726094, 676727692, 676784534, 676717734, 676731528, 676731964, 676730974, 676734908,
676717018, 676733026, 676750728, 676747890, 676794094, 676715902, 676718790, 676736464, 676710308, 676757908, 676750588, 676707228, 676772898, 676715162, 676792324, 676750714, 676707160, 676780826, 676719982, 676706886, 676790438, 676703172, 676781188, 676744540, 676752580,
676720186, 676773876, 676709152, 676723456, 676781676, 676765978, 676777322, 676766966, 676707010, 676753390, 676736780, 676782944, 676760604, 676761146, 676759824, 676712828, 676789864, 676700260, 676782946, 676791234, 676744996, 676720570, 676784866, 676725738, 676696818,
676741844, 676761418, 676723922, 676704718, 676733872, 676770268, 676777090, 676773382, 676788270, 676785716, 676746882, 676780578, 676701226, 676767884, 676762126, 676739632, 676756114, 676708084, 676785904, 676734910, 676736592, 676707226, 676724014, 676740462, 676749738,
676785884, 676770812, 676697348, 676733724, 676719984, 676746930, 676696774, 676793398, 676774954, 676745164, 676720152, 676774490, 676779716, 676706762, 676724998, 676741206, 676779678, 676760370, 676770904, 676791580, 676784530, 676699384, 676786978, 676782124, 676794314,
676732994, 676768232, 676699796, 676769776, 676720728, 676748572, 676749054, 676744550, 676705656, 676783670, 676791182, 676781678, 676774572, 676719748, 676700072, 676734364, 676718840, 676755652, 676741506, 676714904, 676755270, 676764506, 676748022, 676745126, 676742968,
676760882, 676757928, 676738074, 676719594, 676794434, 676773598, 676766680, 676744430, 676774194, 676702508, 676734322, 676773562, 676756416, 676703342, 676714610, 676736440, 676725104, 676771108, 676755654, 676764166, 676760606, 676713608, 676779134, 676782268, 676696814,
676701668, 676784320, 676764546, 676732050, 676734450, 676755850, 676713772, 676725918, 676695180, 676791426, 676793612, 676707200, 676756196, 676702086, 676730976, 676768184, 676783848, 676770358, 676706296, 676698006, 676705408, 676767270, 676738994, 676701754, 676786348,
676704648, 676736474, 676714738, 676731222, 676753944, 676750452, 676703948, 676793578, 676763172, 676745506, 676745222, 676706746, 676778226, 676715334, 676740794, 676700814, 676783178, 676783574, 676724388, 676697326, 676788480, 676745528, 676709180, 676734278, 676747364,
676785714, 676779342, 676736236, 676755842, 676707138
